Organism: Burkholderia pseudomallei 1026b. Proteins placed by automatic annotation (unreviewed entries).

Sub-pathway: isopentenyl diphosphate from 1-deoxy-D-xylulose 5-phosphate
Step 1 of 6: 1-deoxy-D-xylulose-5-phosphate reductoisomerase (EC 1.1.1.267). Genes: dxr (BP1026B_I1242, A0A0H3HHM0)
  2-C-methyl-D-erythritol 4-phosphate + NADP(+) = 1-deoxy-D-xylulose 5-phosphate + NADPH + H(+) [RHEA:13717]
Step 2 of 6: 2-C-methyl-D-erythritol 4-phosphate cytidylyltransferase (EC 2.7.7.60). Genes: ispD (BP1026B_I1302, A0A0H3HHT1)
  2-C-methyl-D-erythritol 4-phosphate + CTP + H(+) = 4-CDP-2-C-methyl-D-erythritol + diphosphate [RHEA:13429]
Step 3 of 6: 4-(cytidine 5'-diphospho)-2-C-methyl-D-erythritol kinase (EC 2.7.1.148). Genes: ipk (BP1026B_I2973, A0A0H3HMK9)
  4-CDP-2-C-methyl-D-erythritol + ATP = 4-CDP-2-C-methyl-D-erythritol 2-phosphate + ADP + H(+) [RHEA:18437]
Step 4 of 6: 2-C-methyl-D-erythritol 2,4-cyclodiphosphate synthase (EC 4.6.1.12). Genes: ispF (BP1026B_I1303, A0A0H3HLZ7)
  4-CDP-2-C-methyl-D-erythritol 2-phosphate = 2-C-methyl-D-erythritol 2,4-cyclic diphosphate + CMP [RHEA:23864]
Step 5 of 6: (E)-4-hydroxy-3-methylbut-2-enyl-diphosphate synthase (flavodoxin) (EC 1.17.7.3). Genes: ispG (BP1026B_I1448, A0A0H3HMC9)
  (2E)-4-hydroxy-3-methylbut-2-enyl diphosphate + oxidized [flavodoxin] + H2O + 2 H(+) = 2-C-methyl-D-erythritol 2,4-cyclic diphosphate + reduced [flavodoxin] [RHEA:43604]
Step 6 of 6: 4-hydroxy-3-methylbut-2-enyl diphosphate reductase (EC 1.17.7.4). Genes: ispH (BP1026B_I2621, A0A0H3HSF7)
  dimethylallyl diphosphate + 2 oxidized [2Fe-2S]-[ferredoxin] + H2O = (2E)-4-hydroxy-3-methylbut-2-enyl diphosphate + 2 reduced [2Fe-2S]-[ferredoxin] + 2 H(+) [RHEA:24825]
  isopentenyl diphosphate + 2 oxidized [2Fe-2S]-[ferredoxin] + H2O = (2E)-4-hydroxy-3-methylbut-2-enyl diphosphate + 2 reduced [2Fe-2S]-[ferredoxin] + 2 H(+) [RHEA:24488]

Pathway: isopentenyl diphosphate biosynthesis via DXP pathway (isoprenoid biosynthesis) in Burkholderia pseudomallei 1026b.
